Streptomycin biosynthesis - Streptomyces phaeoluteigriseus
KEGG pathway sphw00521
Organism: Streptomyces phaeoluteigriseus (Prokaryotes > Bacteria > Actinomycetota > Streptomyces)
Derived from the reference map by orthology, which does not show that the pathway is active here.
Class: Metabolism > Biosynthesis of other secondary metabolites

Streptomycin is an aminocyclitol-aminoglycoside antibiotic produced by Streptomyces griseus. Streptomycin consists of aminocyclitol (streptidine), 6-deoxyhexose (streptose), and N-methyl-L-glucosamine moieties, which are formed by independent biosynthetic pathways. All of the moieties are derived from D-glucose. The streptidine moiety is synthesized via myo-inositol, which is then oxidized at C-1 and transaminated to give scyllo-inosamine. After phosphorylation, the compound is transamidinated by arginine. The same procedure is repeated at the C-3 position. The streptose moiety is made from D-glucose via a dTDP-glucose pathway. The exact biosynthetic route for the N-methyl-L-glucosamine moiety is unknown, though the biosynthetic gene cluster have been proposed.

dTDP-L-Rha biosynthesis, Glc-1P => dTDP-L-Rha (module M00793, partly present):
1) D-Glucose 1-phosphate => dTDP-glucose. dTTP + D-Glucose 1-phosphate <=> Diphosphate + dTDP-glucose (R02328, EC 2.7.7.24). Catalysed by glucose-1-phosphate thymidylyltransferase: NFX46_25030.
2) dTDP-glucose => dTDP-4-oxo-6-deoxy-D-glucose. dTDP-glucose <=> dTDP-4-oxo-6-deoxy-D-glucose + H2O (R06513, EC 4.2.1.46). Catalysed by dTDP-glucose 4,6-dehydratase: NFX46_24590, rfbB (NFX46_25025).
3) dTDP-4-oxo-6-deoxy-D-glucose => dTDP-4-dehydro-beta-L-rhamnose. Reaction R06514. No gene is listed for this step.
4) dTDP-4-dehydro-beta-L-rhamnose => dTDP-L-rhamnose. Reaction R02777. No gene is listed for this step.

Further reactions:
  D-Glucose 1-phosphate <=> D-Glucose 6-phosphate (R08639, EC 5.4.2.2). Catalysed by phosphoglucomutase: pgm (NFX46_15060).
  D-Glucose 6-phosphate <=> 1D-myo-Inositol 3-phosphate (R07324, EC 5.5.1.4). Catalysed by myo-inositol-1-phosphate synthase: NFX46_11560, NFX46_39835.
  1D-myo-Inositol 3-phosphate => myo-Inositol. 1D-myo-Inositol 3-phosphate + H2O <=> myo-Inositol + Orthophosphate (R01187, EC 3.1.3.25). Catalysed by myo-inositol-1(or 4)-monophosphatase: NFX46_22405, NFX46_09120.
  myo-Inositol => 2,4,6/3,5-Pentahydroxycyclohexanone. myo-Inositol + NAD+ <=> 2,4,6/3,5-Pentahydroxycyclohexanone + NADH + H+ (R01183, EC 1.1.1.18). Catalysed by myo-inositol 2-dehydrogenase / D-chiro-inositol 1-dehydrogenase: NFX46_12965, NFX46_24075, NFX46_10710.
  D-Glucose => D-Glucose 6-phosphate. ATP + D-Glucose <=> ADP + D-Glucose 6-phosphate (R00299, EC 2.7.1.2). Catalysed by glucokinase: NFX46_25295, NFX46_31425, NFX46_37900, NFX46_10735.

Compounds on the reference map, across all species:
D-Glucose; D-Glucose 6-phosphate; D-Glucose 1-phosphate; myo-Inositol; Streptomycin; dTDP-4-dehydro-beta-L-rhamnose; 2,4,6/3,5-Pentahydroxycyclohexanone; dTDP-glucose; Streptidine 6-phosphate; Streptomycin 6-phosphate; 1-Amino-1-deoxy-scyllo-inositol; Dihydrostreptomycin 6-phosphate; 1-Amino-1-deoxy-scyllo-inositol 4-phosphate; 1-Guanidino-1-deoxy-scyllo-inositol 4-phosphate; 1D-1-Guanidino-3-amino-1,3-dideoxy-scyllo-inositol; dTDP-L-rhamnose; dTDP-L-dihydrostreptose; 1D-myo-Inositol 3-phosphate; 1-Guanidino-1-deoxy-scyllo-inositol; 1D-1-Guanidino-1-deoxy-3-dehydro-scyllo-inositol; O-(1->4)-alpha-L-Dihydrostreptosyl-streptidine 6-phosphate; NDP-N-methyl-L-glucosamine; N1-Amidinostreptamine 6-phosphate; dTDP-4-oxo-6-deoxy-D-glucose

Related pathways:
  Polyketide sugar unit biosynthesis
